Pathway: MAPK signaling pathway - Hemitrygon akajei (red stingray)
KEGG pathway haka04010
Organism: Hemitrygon akajei (red stingray) (Eukaryotes > Animals > other Vertebrates > Cartilaginous fishes)
Genes are placed on KEGG's reference pathway by orthology. The organism may not use every step.
Class: Environmental Information Processing > Signal transduction

The mitogen-activated protein kinase (MAPK) cascade is a highly conserved module that is involved in various cellular functions, including cell proliferation, differentiation and migration. Mammals express at least four distinctly regulated groups of MAPKs, extracellular signal-related kinases (ERK)-1/2, Jun amino-terminal kinases (JNK1/2/3), p38 proteins (p38alpha/beta/gamma/delta) and ERK5, that are activated by specific MAPKKs: MEK1/2 for ERK1/2, MKK3/6 for the p38, MKK4/7 (JNKK1/2) for the JNKs, and MEK5 for ERK5. Each MAPKK, however, can be activated by more than one MAPKKK, increasing the complexity and diversity of MAPK signalling. Presumably each MAPKKK confers responsiveness to distinct stimuli. For example, activation of ERK1/2 by growth factors depends on the MAPKKK c-Raf, but other MAPKKKs may activate ERK1/2 in response to pro-inflammatory stimuli.

Interactions and regulation (reference wiring, genes placed by orthology)
- Key: -> activation, -| inhibition, => induced expression, =| repressed expression, --- binding, -+- dissociation, ..> indirect effect, -/- lost interaction, ... state change.
- 3',5'-Cyclic AMP -> rapgef2b; prkacba/140740207 [PKA]
- rapgef2b -> rras2 group (rras2, mrasa, 140729768 [HRAS], 140731969 [NRAS], 140719058 [RRAS2])
- rras2 group -> braf; raf1b; 140715961 [ARAF]
- rras2 group is linked to map3k1 (relation type not given)
- 140715961 [ARAF] -> map2k1; map2k2a (phosphorylation)
- map2k2a phosphorylates mapk1
- mapk1 --- lamtor3
- mapk1 phosphorylates 140741084 [MAPT], 140719636 [STMN1], 140737090 [PLA2G4], mknk2b/140736852 [MKNK], rps6ka1 group (rps6ka1, rps6ka2, rps6kal, 140727909 [RPS6KA]), 140742006 [ELK1], elk4 and the complex of 140731326 [MYC] + max
- lamtor3 --- map2k1; map2k2a
- map2k1 phosphorylates mapk1
- rps6ka1 group phosphorylates 140719379 [ATF4]
- mknk2b/140736852 [MKNK] phosphorylates 140719379 [ATF4]
- raf1b phosphorylates map2k1 and map2k2a
- braf phosphorylates map2k1 and map2k2a
- map3k1 phosphorylates chuk/ikbkb/ikbkg, map2k4a, map2k1 and map2k2a
- chuk/ikbkb/ikbkg ..> nfkb2/rela/140726230 [NFKB1]
- map2k4a --- mapk8ip3; crk/crkl
- mapk8ip3 --- map3k1
- prkacba/140740207 [PKA] phosphorylates rap1aa/140734892 [RAP1B]
- rap1aa/140734892 [RAP1B] -> braf
- Diacylglycerol -> 140714804 [PRKCA]/140735836 [PRKCB]/140716017 [PRKCG]; prkacba/140740207 [PKA]
- 140714804 [PRKCA]/140735836 [PRKCB]/140716017 [PRKCG] phosphorylates rras2 group and raf1b
- cacna1aa group (cacna1aa, cacna1ba, cacna1c, cacna1g, cacna1ha, cacna2d2a, cacna2d3a, cacna2d4a, cacnb1, cacng1b, cacng2a, cacng4b, 140741801 [CACNA1D], 140737314 [CACNA1E], 140719391 [CACNA1I], 140717085 [CACNA1S], 140738775 [CACNA2D1], 140735837 [CACNG3], 140714802 [CACNG5], 140716014 [CACNG7], 140716013 [CACNG8]) is linked to rasgrf1/rasgrf2b and rasgrp4 group (rasgrp4, rasgrp3, 140725105 [RASGRP1], 140717690 [RASGRP2]) via Calcium cation
- rasgrp4 group -> rras2 group
- rasgrf1/rasgrf2b -> rras2 group
- egf group (egf, tgfa, fgf2, fgf7, fgf24, fgf4, fgf3, fgf16, fgf5, fgf10a, fgf22, fgf19, bdnf, ntf3, igf1, pdgfc, pdgfd, kitlga, vegfab, vegfc, angpt2b, angpt2a, 140739227 [FGF1], 140715058 [FGF], 140717305 [FGF], 140726836 [FGF], 140729605 [FGF], 140737493 [FGF], 140738680 [FGF23], 140719386 [NTF4], 140728757 [INS], 140719427 [IGF2], 140729471 [IGF2], 140731987 [IGF2], 140714687 [PDGFA], 140735303 [PDGFA], 140719441 [PDGFB], 140717675 [VEGFA], 140716345 [PGF], 140739206 [VEGFC_D], 140738776 [HGF], 140729863 [ANGPT1], 140736264 [ANGPT1], 140735121 [EFNA], 140735737 [EFNA], 140739687 [EFNA], 140739808 [EFNA], 140739918 [NRTN], 140736845 [ARTN], 140740227 [PSPN]) -> egfra group (egfra, ntrk2a, igf1ra, pdgfra, pdgfrb, kita, flt3, flt1, kdrl, flt4, kdr, met, tek, epha2b, ret, 140741411 [ERBB2], 140734219 [FGFR1], 140731541 [FGFR2], 140726206 [FGFR3], 140739450 [FGFR4], 140741476 [NGFR], 140735154 [NTRK1], 140739834 [INSR], 140739104 [CSF1R])
- gna12a/140719317 [GNA12]/140737038 [GNG12] -> rasa2
- rasa2 -| rras2 group
- sos2/140730717 [SOS] --- 140714970 [GRB2]
- sos2/140730717 [SOS] -> rras2 group
- 140714970 [GRB2] --- egfra group
- 140731641 [NF1] -| rras2 group
- 140739032 [RASA1] -| rras2 group
- ptprr group (ptprr, ptpn5, dusp3a, 140717148 [PTPRR]) -| mapk1 (dephosphorylation)
- dusp1 group (dusp1, dusp5, dusp6, dusp10, 140717744 [DUSP10]) -| mapk1 (dephosphorylation)
- 140714197 [PPP3C]/140730582 [PPP3R] dephosphorylates nfatc1 and nfatc3a
- the complex of elk4 + 140742006 [ELK1] => 140724699 [FOS]
- cdc42 group (cdc42, rac3a, 140719245 [RAC1], 140735279 [RAC1]) -> map3k1; pak1/140725316 [PAK2]
- pak1/140725316 [PAK2] phosphorylates map3k2/map3k22/map3k3
- map4k3a phosphorylates map3k1
- map3k9/map3k10/140730861 [MLK4] phosphorylates map2k7
- map2k7 --- mapk8ip3
- map3k8 phosphorylates map3k14a, chuk/ikbkb/ikbkg, map2k1 and map2k2a
- map3k14a ..> nfkb2/rela/140726230 [NFKB1]
- map3k14a phosphorylates chuk/ikbkb/ikbkg
- ppm1aa -| 140735652 [MAP2K3]; 140714725 [MAP2K6]; map2k7; map2k4a (dephosphorylation)
- 140714725 [MAP2K6] phosphorylates 140742058 [P38]
- 140742058 [P38] phosphorylates atf2, 140742006 [ELK1], elk4, max, mef2cb/mef2b, mapkapk5, 140717362 [MAPKAPK2]/140741939 [MAPKAPK3], 140730493 [RPS6KA5] and cdc25b
- 140730493 [RPS6KA5] phosphorylates 140719379 [ATF4]
- 140717362 [MAPKAPK2]/140741939 [MAPKAPK3] phosphorylates 140719379 [ATF4]
- 140735652 [MAP2K3] phosphorylates 140742058 [P38]
- mapk8ip1b --- map2k7; 140717660 [MAP3K11]
- 140717660 [MAP3K11] --- mapk8ip3
- 140717660 [MAP3K11] phosphorylates map2k7
- dusp5/dusp10/140717744 [DUSP10] -| 140742058 [P38] (dephosphorylation)
- 140735377 [IL1B]/140735382 [IL1B] -> 140725781 [IL1RAP]
- 140725781 [IL1RAP] -> myd88
- myd88 -> irak1/140741924 [IRAK1]/140734887 [IRAK4]
- irak1/140741924 [IRAK1]/140734887 [IRAK4] -> traf6 (indirect effect)
- traf6 --- tab1
- tab1 -> map3k7
- map3k7 phosphorylates map3k14a, chuk/ikbkb/ikbkg, 140735652 [MAP2K3], 140714725 [MAP2K6] and 140731647 [NLK]
- 140736605 [TNFSF6]/140736606 [TNFSF6] -> fas
- fas -> daxx
- tgfb2/tgfb3/140716500 [TGFB3] -> tgfbr2b/tgfbr2l/tgfbr1b
- tgfbr2b/tgfbr2l/tgfbr1b -> daxx
- tradd -> 140728962 [CASP3] (indirect effect)
- 140728962 [CASP3] -> 140736234 [STK4]; pak1/140725316 [PAK2]; map3k1
- map3k13 phosphorylates map2k7
- 140728463 [ZAK] phosphorylates map2k7
- akt3a/140716503 [AKT] -| map2k4a (phosphorylation)
- ptprr group -| 140742058 [P38] (dephosphorylation)
- gadd45ga/140737040 [GADD45]/140739828 [GADD45] -> map3k4
- map3k4 -> 140735652 [MAP2K3]; 140714725 [MAP2K6] (phosphorylation)
- tab2 --- traf6
- tab2 -> map3k7
- ecsit --- traf6
- taok1a/taok3a/140719183 [TAO] -> 140735652 [MAP2K3]; 140714725 [MAP2K6] (phosphorylation)
- ppm1ba/140717719 [PPM1B] -| map3k7 (dephosphorylation)
- map2k5 phosphorylates mapk7
- mapk7 phosphorylates 140741221 [NR4A1]

Genes
- 140728962: caspase 3 [K02187; EC 3.4.22.56]
- daxx (140719104): death-associated protein 6 [K02308]
- 140726230: nuclear factor NF-kappa-B p105 subunit [K02580]
- 140741476: tumor necrosis factor receptor superfamily member 16-like isoform X1 [K02583]
- 140714804: classical protein kinase C alpha type [K02677; EC 2.7.11.13]
- 140729768: GTPase HRas [K02833]
- sos2 (140724950): son of sevenless [K03099]
- 140730717: son of sevenless [K03099]
- 140722198: tumor necrosis factor-like [K03156]
- 140731132: tumor necrosis factor ligand superfamily member 6-like [K03156]
- 140738237: tumor necrosis factor-like [K03156]
- tradd (140740534): tumor necrosis factor receptor type 1-associated DEATH domain protein [K03171]
- traf6 (140729435): TNF receptor-associated factor 6 [K03175; EC 2.3.2.27]
- 140735154: neurotrophic tyrosine kinase receptor type 1 [K03176; EC 2.7.10.1]
- 140717905: heat shock 70 kDa protein 1-like [K03283]
- cacna1aa (140740244): voltage-dependent calcium channel P/Q type alpha-1A [K04344]
- prkacba (140736702): protein kinase A [K04345; EC 2.7.11.11]
- 140740207: protein kinase A [K04345; EC 2.7.11.11]
- 140719317: guanine nucleotide-binding protein subunit alpha-12 [K04346]
- gna12a (140735487): guanine nucleotide-binding protein subunit alpha-12 [K04346]
- 140737038: guanine nucleotide-binding protein G(I)/G(S)/G(O) subunit gamma-12-like [K04347]
- 140714197: serine/threonine-protein phosphatase 2B catalytic subunit beta isoform isoform X1 [K04348; EC 3.1.3.16]
- rasgrf1 (140718668): Ras-specific guanine nucleotide-releasing factor 1 [K04349]
- rasgrp4 (140716485): RAS guanyl-releasing protein 1 [K04350]
- 140725105: RAS guanyl-releasing protein 1 [K04350]
- 140739032: Ras GTPase-activating protein 1 [K04352]
- rap1aa (140717242): Ras-related protein Rap-1A [K04353]
- bdnf (140728770): (RefSeq) brain-derived neurotrophic factor isoform X1 [K04355]
- ntf3 (140738637): (RefSeq) neurotrophin-3 [K04356]
- egf (140726535): (RefSeq) pro-epidermal growth factor isoform X1 [K04357]
- 140715058: fibroblast growth factor 8-like [K04358]
- 140717305: fibroblast growth factor 4B-like isoform X1 [K04358]
- fgf7 (140718860): (RefSeq) fibroblast growth factor 7 isoform X1 [K04358]
- fgf24 (140726131): (RefSeq) fibroblast growth factor 24 [K04358]
- 140726836: fibroblast growth factor 9 [K04358]
- fgf4 (140728775): (RefSeq) fibroblast growth factor 4 [K04358]
- fgf3 (140728776): (RefSeq) LOW QUALITY PROTEIN: fibroblast growth factor 3 [K04358]
- 140729605: fibroblast growth factor 17-like [K04358]
- fgf16 (140734241): (RefSeq) fibroblast growth factor 16 [K04358]
- 140737493: fibroblast growth factor 9-like [K04358]
- fgf5 (140737542): (RefSeq) fibroblast growth factor 5 [K04358]
- fgf10a (140737753): (RefSeq) fibroblast growth factor 10a [K04358]
- fgf22 (140739774): (RefSeq) fibroblast growth factor 22 isoform X1 [K04358]
- 140714687: platelet-derived growth factor subunit A-like isoform X1 [K04359]
- 140735303: platelet-derived growth factor subunit A-like isoform X1 [K04359]
- ntrk2a (140741121): neurotrophic tyrosine kinase receptor type 2 [K04360; EC 2.7.10.1]
- egfra (140732158): epidermal growth factor receptor [K04361; EC 2.7.10.1]
- 140734219: fibroblast growth factor receptor 1 [K04362; EC 2.7.10.1]
- pdgfra (140737887): platelet-derived growth factor receptor alpha [K04363; EC 2.7.10.1]
- 140714970: growth factor receptor-bound protein 2 [K04364]
- braf (140734667): B-Raf proto-oncogene serine/threonine-protein kinase [K04365; EC 2.7.11.1]
- raf1b (140741764): RAF proto-oncogene serine/threonine-protein kinase [K04366; EC 2.7.11.1]
- map2k1 (140718680): mitogen-activated protein kinase kinase 1 [K04368; EC 2.7.12.2]
- map2k2a (140740022): mitogen-activated protein kinase kinase 2 [K04369; EC 2.7.12.2]
- lamtor3 (140726262): ragulator complex protein LAMTOR3 [K04370]
- mapk1 (140732958): mitogen-activated protein kinase 1/3 [K04371; EC 2.7.11.24]
- 140736852: MAP kinase interacting serine/threonine kinase [K04372; EC 2.7.11.1]
- mknk2b (140739715): MAP kinase interacting serine/threonine kinase [K04372; EC 2.7.11.1]
- rps6ka1 (140719647): ribosomal protein S6 kinase alpha-1/2/3/6 [K04373; EC 2.7.11.1]
- 140727909: ribosomal protein S6 kinase alpha-1/2/3/6 [K04373; EC 2.7.11.1]
- rps6ka2 (140730529): ribosomal protein S6 kinase alpha-1/2/3/6 [K04373; EC 2.7.11.1]
- rps6kal (140734523): ribosomal protein S6 kinase alpha-1/2/3/6 [K04373; EC 2.7.11.1]
- 140719379: cyclic AMP-dependent transcription factor ATF-4 [K04374]
- 140742006: ETS domain-containing protein Elk-1 [K04375]
- elk4 (140717244): ETS domain-containing protein Elk-4 [K04376]
- 140731326: Myc proto-oncogene protein [K04377]
- 140724699: proto-oncogene protein c-fos [K04379]
- 140741084: microtubule-associated protein tau [K04380]
- 140719636: stathmin-like [K04381]
- tgfbr2b (140713680): TGF-beta receptor type-2 [K04388; EC 2.7.11.30]
- tgfbr2l (140728581): TGF-beta receptor type-2 [K04388; EC 2.7.11.30]
- 140736605: tumor necrosis factor ligand superfamily member 6-like [K04389]
- 140736606: tumor necrosis factor ligand superfamily member 6-like [K04389]
- fas (140715331): tumor necrosis factor receptor superfamily member 6 [K04390]
- 140719245: ras-related C3 botulinum toxin substrate 1-like isoform X1 [K04392]
- 140735279: ras-related C3 botulinum toxin substrate 1 [K04392]
- cdc42 (140718251): cell division control protein 42 [K04393]
- 140737040: growth arrest and DNA-damage-inducible protein [K04402]
- 140739828: growth arrest and DNA-damage-inducible protein [K04402]
- gadd45ga (140741540): growth arrest and DNA-damage-inducible protein [K04402]
- tab1 (140719323): TAK1-binding protein 1 [K04403]
- tab2 (140730681): TAK1-binding protein 2 [K04404]
- ecsit (140715817): evolutionarily conserved signaling intermediate in Toll pathway [K04405]
- map4k3a (140730720): mitogen-activated protein kinase kinase kinase kinase 3 [K04406; EC 2.7.11.1]
- pak1 (140727053): p21-activated kinase 1 [K04409; EC 2.7.11.1]
- 140725316: p21-activated kinase 2 [K04410; EC 2.7.11.1]
- 140736234: serine/threonine kinase 4 [K04411]
- map3k8 (140732307): mitogen-activated protein kinase kinase kinase 8 [K04415; EC 2.7.11.25]
- map3k1 (140737803): mitogen-activated protein kinase kinase kinase 1 [K04416; EC 2.7.11.25]
- map3k9 (140723444): mitogen-activated protein kinase kinase kinase 9 [K04417; EC 2.7.11.25]
- map3k10 (140737378): mitogen-activated protein kinase kinase kinase 10 [K04418; EC 2.7.11.25]
- 140717660: mitogen-activated protein kinase kinase kinase 11 [K04419; EC 2.7.11.25]
- map3k2 (140728093): mitogen-activated protein kinase kinase kinase 2 [K04420; EC 2.7.11.25]
- map3k22 (140729198): mitogen-activated protein kinase kinase kinase 3 [K04421; EC 2.7.11.25]
- map3k3 (140741070): mitogen-activated protein kinase kinase kinase 3 [K04421; EC 2.7.11.25]
- map3k13 (140728153): mitogen-activated protein kinase kinase kinase 13 [K04422; EC 2.7.11.25]
- 140728463: sterile alpha motif and leucine zipper containing kinase AZK [K04424; EC 2.7.11.25]
- map3k7 (140733748): mitogen-activated protein kinase kinase kinase 7 [K04427; EC 2.7.11.25]
- map3k4 (140730742): mitogen-activated protein kinase kinase kinase 4 [K04428; EC 2.7.11.25]
- 140719183: thousand and one amino acid protein kinase [K04429; EC 2.7.11.1]
- taok1a (140731701): thousand and one amino acid protein kinase [K04429; EC 2.7.11.1]
- taok3a (140738283): thousand and one amino acid protein kinase [K04429; EC 2.7.11.1]
- map2k4a (140714563): mitogen-activated protein kinase kinase 4 [K04430; EC 2.7.12.2]
- map2k7 (140740176): mitogen-activated protein kinase kinase 7 [K04431; EC 2.7.12.2]
- 140735652: mitogen-activated protein kinase kinase 3 [K04432; EC 2.7.12.2]
- 140714725: mitogen-activated protein kinase kinase 6 [K04433; EC 2.7.12.2]
- mapk8ip1b (140729732): mitogen-activated protein kinase 8 interacting protein 1 [K04434]
- mapk8ip3 (140735399): mitogen-activated protein kinase 8 interacting protein 3 [K04436]
- crk (140731530): C-crk adapter molecule crk [K04438]
- crkl (140732913): C-crk adapter molecule crk [K04438]
- 140742058: mitogen-activated protein kinase 14A isoform X1 [K04441; EC 2.7.11.24]
- mapkapk5 (140738474): mitogen-activated protein kinase-activated protein kinase 5 [K04442; EC 2.7.11.1]
- 140717362: mitogen-activated protein kinase-activated protein kinase 2 [K04443; EC 2.7.11.1]
- 140741939: mitogen-activated protein kinase-activated protein kinase 3 [K04444; EC 2.7.11.1]
- 140730493: ribosomal protein S6 kinase alpha-5-like isoform X1 [K04445; EC 2.7.11.1]
- nfatc1 (140730383): nuclear factor of activated T-cells, cytoplasmic 1 [K04446]
- jun (140737002): transcription factor AP-1 [K04448]
- atf2 (140728446): cyclic AMP-dependent transcription factor ATF-2 [K04450]
- max (140725136): Max protein [K04453]
- mef2cb (140738857): MADS-box transcription enhancer factor 2C [K04454]
- mef2b (140739694): MADS-box transcription enhancer factor 2C [K04454]
- 140716503: RAC serine/threonine-protein kinase [K04456; EC 2.7.11.1]
- akt3a (140730283): RAC serine/threonine-protein kinase [K04456; EC 2.7.11.1]
- ppm1aa (140724856): protein phosphatase 1A [K04457; EC 3.1.3.16]
- 140717148: receptor-type tyrosine-protein phosphatase R [K04458; EC 3.1.3.48]
- ptprr (140734944): receptor-type tyrosine-protein phosphatase R [K04458; EC 3.1.3.48]
- dusp5 (140715117): dual specificity protein phosphatase 5 [K04459; EC 3.1.3.16, 3.1.3.48]
- 140717719: protein phosphatase 1B [K04461; EC 3.1.3.16]
- ppm1ba (140730356): protein phosphatase 1B [K04461; EC 3.1.3.16]
- mecom (140725652): [histone H3]-lysine9 N-methyltransferase (ecotropic virus integration site 1 protein) [K04462; EC 2.1.1.367]
- map2k5 (140718636): mitogen-activated protein kinase kinase 5 [K04463; EC 2.7.12.2]
- mapk7 (140719020): mitogen-activated protein kinase 7 [K04464; EC 2.7.11.24]
- 140741221: nuclear receptor subfamily 4 group A member 1 [K04465]
- map3k14a (140741042): mitogen-activated protein kinase kinase kinase 14 [K04466; EC 2.7.11.25]
- chuk (140714306): inhibitor of nuclear factor kappa-B kinase subunit alpha [K04467; EC 2.7.11.10]
- 140731647: nemo like kinase [K04468; EC 2.7.11.24]
- nfkb2 (140714188): nuclear factor of kappa light polypeptide gene enhancer in B-cells 2 [K04469]
- 140735377: interleukin-1 beta-like [K04519]
- 140735382: interleukin-1 beta-like [K04519]
- 140728757: insulin-like [K04526]
- 140739834: insulin receptor [K04527; EC 2.7.10.1]
- tgfbr1b (140716778): TGF-beta receptor type-1 [K04674; EC 2.7.11.30]
- 140725781: interleukin 1 receptor accessory protein [K04723]
- myd88 (140729207): myeloid differentiation primary response protein MyD88 [K04729]
- irak1 (140715547): interleukin-1 receptor-associated kinase 1 [K04730; EC 2.7.11.1]
- 140741924: interleukin-1 receptor-associated kinase 1 [K04730; EC 2.7.11.1]
- 140734887: interleukin-1 receptor-associated kinase 4 [K04733; EC 2.7.11.1]
- rela (140717678): transcription factor p65 [K04735]
- cacna1ba (140730959): voltage-dependent calcium channel N type alpha-1B [K04849]
- cacna1c (140734782): voltage-dependent calcium channel L type alpha-1C [K04850]
- 140741801: voltage-dependent calcium channel L type alpha-1D [K04851]
- 140737314: voltage-dependent calcium channel R type alpha-1E [K04852]
- cacna1g (140714996): voltage-dependent calcium channel T type alpha-1G [K04854]
- cacna1ha (140735328): voltage-dependent calcium channel T type alpha-1H [K04855]
- 140719391: voltage-dependent calcium channel T type alpha-1I [K04856]
- 140717085: voltage-dependent calcium channel L type alpha-1S [K04857]
- 140738775: voltage-dependent calcium channel alpha-2/delta-1 [K04858]
- cacna2d2a (140741970): voltage-dependent calcium channel alpha-2/delta-2 [K04859]
- cacna2d3a (140741807): voltage-dependent calcium channel alpha-2/delta-3 [K04860]
- cacna2d4a (140734780): voltage-dependent calcium channel alpha-2/delta-4 [K04861]
- cacnb1 (140741487): voltage-dependent calcium channel beta-1 [K04862]
- cacng1b (140714803): voltage-dependent calcium channel gamma-1 [K04866]
- cacng2a (140719023): voltage-dependent calcium channel gamma-2 [K04867]
- 140735837: voltage-dependent calcium channel gamma-3 [K04868]
- cacng4b (140714801): voltage-dependent calcium channel gamma-4 [K04869]
- 140714802: voltage-dependent calcium channel gamma-5 [K04870]
- 140716014: voltage-dependent calcium channel gamma-7 [K04872]
- 140716013: voltage-dependent calcium channel gamma-8 [K04873]
- 140741411: receptor tyrosine-protein kinase erbB-2 [K05083; EC 2.7.10.1]
- igf1ra (140714363): insulin-like growth factor 1 receptor [K05087; EC 2.7.10.1]
- pdgfrb (140739118): platelet-derived growth factor receptor beta [K05089; EC 2.7.10.1]
- 140739104: macrophage colony-stimulating factor 1 receptor [K05090; EC 2.7.10.1]
- kita (140737884): proto-oncogene tyrosine-protein kinase Kit [K05091; EC 2.7.10.1]
- flt3 (140726871): fms-related tyrosine kinase 3 [K05092; EC 2.7.10.1]
- 140731541: tyrosine kinase receptor Cad96Ca isoform X1 [K05093; EC 2.7.10.1]
- 140726206: fibroblast growth factor receptor 3 [K05094; EC 2.7.10.1]
- 140739450: fibroblast growth factor receptor 4 [K05095; EC 2.7.10.1]
- flt1 (140726873): FMS-like tyrosine kinase 1 [K05096; EC 2.7.10.1]
- kdrl (140734274): FMS-like tyrosine kinase 1 [K05096; EC 2.7.10.1]
- flt4 (140739107): FMS-like tyrosine kinase 4 [K05097; EC 2.7.10.1]
- kdr (140737883): kinase insert domain protein receptor [K05098; EC 2.7.10.1]
- met (140734872): proto-oncogene tyrosine-protein kinase Met [K05099; EC 2.7.10.1]
- epha2b (140718299): Eph receptor A2 [K05103; EC 2.7.10.1]
- tek (140729197): endothelial-specific receptor tyrosine kinase [K05121; EC 2.7.10.1]
- ret (140714300): proto-oncogene tyrosine-protein kinase Ret [K05126; EC 2.7.10.1]
- 140717675: vascular endothelial growth factor A-like [K05448]
- vegfab (140733158): (RefSeq) vascular endothelial growth factor Ab isoform X1 [K05448]
- vegfc (140728933): (RefSeq) vascular endothelial growth factor C isoform X1 [K05449]
- 140739206: vascular endothelial growth factor C-like [K05449]
- pdgfc (140726521): (RefSeq) platelet-derived growth factor C [K05450]
- pdgfd (140726784): (RefSeq) platelet-derived growth factor D isoform X1 [K05450]
- igf1 (140734972): (RefSeq) insulin-like growth factor I [K05459]
- 140738776: hepatocyte growth factor-like isoform X1 [K05460]
- kitlga (140734630): (RefSeq) kit ligand a isoform X1 [K05461]
- 140735121: ephrin-A3-like [K05462]
- 140735737: ephrin-A2-like [K05462]
- 140739687: ephrin-A5-like isoform X1 [K05462]
- 140739808: ephrin-A5-like isoform X1 [K05462]
- 140729863: angiopoietin-1-like isoform X1 [K05465]
- 140736264: angiopoietin-4-like [K05465]
- angpt2b (140719701): (RefSeq) angiopoietin-2b isoform X1 [K05466]
- angpt2a (140733436): (RefSeq) LOW QUALITY PROTEIN: angiopoietin-2a [K05466]
- cdc25b (140726154): M-phase inducer phosphatase 2 [K05866; EC 3.1.3.48]
- 140730582: serine/threonine-protein phosphatase 2B regulatory subunit [K06268]
- ikbkb (140733357): inhibitor of nuclear factor kappa-B kinase subunit beta [K07209; EC 2.7.11.10]
- ikbkg (140716051): inhibitor of nuclear factor kappa-B kinase subunit gamma [K07210]
- 140731969: GTPase NRas [K07828]
- 140719058: Ras-related protein R-Ras2 [K07830]
- rras2 (140729585): Ras-related protein R-Ras2 [K07830]
- mrasa (140715205): Ras-related protein M-Ras [K07831]
- 140734892: Ras-related protein Rap-1B [K07836]
- rac3a (140714661): Ras-related C3 botulinum toxin substrate 3 [K07861]
- rapgef2b (140726509): Rap guanine nucleotide exchange factor 2 [K08018]
- 140731641: neurofibromin 1 [K08052]
- rasa2 (140725672): Ras GTPase-activating protein 2 [K08053]
- tgfa (140740448): (RefSeq) protransforming growth factor alpha isoform X1 [K08774]
- 140715961: A-Raf proto-oncogene serine/threonine-protein kinase [K08845; EC 2.7.11.1]
- rasgrf2b (140739205): Ras-specific guanine nucleotide-releasing factor 2 [K12326]
- 140717690: RAS guanyl-releasing protein 2 [K12361]
- rasgrp3 (140730298): RAS guanyl-releasing protein 3 [K12362]
- 140719386: neurotrophin-4-like [K12457]
- tgfb2 (140730427): (RefSeq) transforming growth factor beta-2 proprotein [K13376]
- 140716500: transforming growth factor beta-3 proprotein-like [K13377]
- tgfb3 (140724826): (RefSeq) transforming growth factor beta-3 proprotein [K13377]
- 140719427: insulin-like growth factor 2 isoform X1 [K13769]
- 140729471: insulin-like growth factor 2 [K13769]
- 140731987: insulin-like growth factor 1 [K13769]
- 140737090: cytosolic phospholipase A2 [K16342; EC 3.1.1.4]
- 140716345: snake venom vascular endothelial growth factor toxin ICPP-like [K16859]
- nfatc3a (140740625): nuclear factor of activated T-cells, cytoplasmic 3 [K17333]
- 140719441: platelet-derived growth factor subunit B-like [K17386]
- 140730861: mitogen-activated protein kinase kinase kinase MLK4 [K17534; EC 2.7.11.25]
- dusp3a (140741419): dual specificity protein phosphatase 3 [K17614; EC 3.1.3.16, 3.1.3.48]
- ptpn5 (140729478): tyrosine-protein phosphatase non-receptor type 5 [K18018; EC 3.1.3.48]
- 140739227: fibroblast growth factor 1-like isoform X1 [K18496]
- fgf2 (140726438): (RefSeq) fibroblast growth factor 2 [K18497]
- 140735836: classical protein kinase C beta type [K19662; EC 2.7.11.13]
- 140716017: classical protein kinase C gamma type [K19663; EC 2.7.11.13]
- 140717744: dual specificity protein phosphatase 10 [K20216; EC 3.1.3.16, 3.1.3.48]
- dusp10 (140730470): dual specificity protein phosphatase 10 [K20216; EC 3.1.3.16, 3.1.3.48]
- dusp1 (140739390): dual specificity protein phosphatase 1 [K21278; EC 3.1.3.16, 3.1.3.48]
- dusp6 (140734616): dual specificity protein phosphatase 6 [K21946; EC 3.1.3.16, 3.1.3.48]
- 140738680: fibroblast growth factor 23-like [K22428]
- fgf19 (140728774): (RefSeq) fibroblast growth factor 19 [K22603]
- 140739918: neurturin-like isoform X1 [K25414]
- 140736845: uncharacterized protein [K25415]
- 140740227: neurturin-like [K25416]
